Propanoate degradation in Rhodoferax koreensis

Class: Organic acid metabolism. Proteins placed by automatic annotation (unreviewed entries).

Member: aconitate hydratase (EC 4.2.1.3); 2-methylisocitrate dehydratase (EC 4.2.1.99). Genes: RD110_07220 (A0A1P8JTD8)
  citrate = D-threo-isocitrate [RHEA:10336]
  (2S,3R)-3-hydroxybutane-1,2,3-tricarboxylate = 2-methyl-cis-aconitate + H2O [RHEA:17941]
